Pathway: Starch and sucrose metabolism - Mesoflavibacter sp. HG96
KEGG pathway mesq00500
Organism: Mesoflavibacter sp. HG96 (Prokaryotes > Bacteria > Bacteroidota > Mesoflavibacter)
The steps and any description are KEGG's general ones. This genome's genes are matched to them by orthology.
Class: Metabolism > Carbohydrate metabolism

[Glycogen biosynthesis, glucose-1P => glycogen/starch (module M00854, complete in this genome)]
Step 1: D-Glucose 1-phosphate => UDP-glucose. Reaction R00289. No gene is listed for this step.
Step 2: UDP-glucose => Amylose. Reaction R00292. No gene is listed for this step.
Step 3: From the substrate of step 1: D-Glucose 1-phosphate => ADP-glucose. ATP + D-Glucose 1-phosphate <=> Diphosphate + ADP-glucose (R00948, EC 2.7.7.27). Catalysed by glucose-1-phosphate adenylyltransferase: C7H62_2291.
Step 4: ADP-glucose => Amylose. ADP-glucose + Amylose <=> ADP + Amylose (R02421, EC 2.4.1.21). Catalysed by starch synthase: C7H62_1277, C7H62_2290.
Step 5: Amylose <=> Starch (R02110, EC 2.4.1.18). Catalysed by 1,4-alpha-glucan branching enzyme: C7H62_2292.

[Further reactions]
  D-Glucose 1-phosphate <=> D-Glucose 6-phosphate (R08639, EC 5.4.2.2). Catalysed by phosphoglucomutase: C7H62_0113.
  beta-D-Glucose 1-phosphate <=> D-Glucose 6-phosphate (R11310, EC 5.4.2.6). Catalysed by beta-phosphoglucomutase: C7H62_0732.
  D-Glucose 6-phosphate <=> D-Fructose 6-phosphate (R00771, EC 5.3.1.9). Catalysed by glucose-6-phosphate isomerase: C7H62_1301.
  UDP-glucose + D-Glucose 6-phosphate => alpha,alpha'-Trehalose 6-phosphate. UDP-glucose + alpha-D-Glucose 6-phosphate <=> UDP + alpha,alpha'-Trehalose 6-phosphate (R02737, EC 2.4.1.15). Catalysed by trehalose 6-phosphate synthase/phosphatase: C7H62_0130.
  alpha,alpha'-Trehalose 6-phosphate => alpha,alpha-Trehalose. alpha,alpha'-Trehalose 6-phosphate + H2O <=> alpha,alpha-Trehalose + Orthophosphate (R02778, EC 3.1.3.12). Catalysed by trehalose 6-phosphate synthase/phosphatase: C7H62_0130.
  Cellobiose => D-Glucose. Cellobiose + H2O <=> 2 D-Glucose (R00306, EC 3.2.1.21). Catalysed by beta-glucosidase: C7H62_0925, C7H62_2161.
  Cellodextrin => Cellobiose + D-Glucose. Cellodextrin + (n-2) H2O <=> (n-2) D-Glucose + Cellobiose (R02887, EC 3.2.1.21). Catalysed by beta-glucosidase: C7H62_0925, C7H62_2161.
  Starch <=> Dextrin + Maltose (R02112, EC 3.2.1.1). Catalysed by alpha-amylase: C7H62_0730.
  Maltose => D-Glucose. Maltose + H2O <=> 2 D-Glucose (R00028, EC 3.2.1.20). Catalysed by alpha-glucosidase: C7H62_2293.
  Maltose => D-Glucose + beta-D-Glucose 1-phosphate. Maltose + Orthophosphate <=> D-Glucose + beta-D-Glucose 1-phosphate (R01555, EC 2.4.1.8). Catalysed by maltose phosphorylase: C7H62_0731.
  Maltodextrin => Maltose. Maltodextrin + H2O <=> Maltose (R11262, EC 3.2.1.1). Catalysed by alpha-amylase: C7H62_0730.
  Sucrose => D-Glucose + D-Fructose. Sucrose + H2O <=> D-Fructose + D-Glucose (R00801, EC 3.2.1.20). Catalysed by alpha-glucosidase: C7H62_2293.
  D-Fructose => D-Fructose 6-phosphate. ATP + D-Fructose <=> ADP + D-Fructose 6-phosphate (R00760, EC 2.7.1.4). Catalysed by fructokinase: C7H62_0947.
  beta-D-Glucoside => D-Glucose. beta-D-Glucoside + H2O <=> D-Glucose + ROH (R03527, EC 3.2.1.21). Catalysed by beta-glucosidase: C7H62_0925, C7H62_2161.

[Compounds on the reference map, across all species]
UDP-glucose; D-Glucose; D-Fructose 6-phosphate; Sucrose; D-Glucose 6-phosphate; D-Fructose; D-Glucose 1-phosphate; Cellobiose; Maltose; Isomaltose; Starch; Dextran; GDP-glucose; ADP-glucose; CDP-glucose; beta-D-Glucose 1-phosphate; alpha,alpha'-Trehalose 6-phosphate; Amylose; Dextrin; Cellulose; beta-D-Glucoside; 1,3-beta-D-Glucan; Cyclomaltodextrin; alpha,alpha-Trehalose; alpha-D-Glucose 1,6-bisphosphate; Levanbiose; Cellodextrin; Maltodextrin; Sucrose 6'-phosphate; Maltose 6'-phosphate; (2,1-beta-D-Fructosyl)n; 6-Phospho-beta-D-glucosyl-(1,4)-D-glucose; 3-Ketosucrose; Levan; 1-alpha-D-[(1->4)-alpha-D-Glucosyl](n-1)-alpha-D-glucopyranoside; Sucrose 6-phosphate; alpha-Maltose 1-phosphate

[Modules complete in this genome]
  Glycogen biosynthesis, glucose-1P => glycogen/starch (M00854)

[Related pathways]
  Glycolysis / Gluconeogenesis; Amino sugar and nucleotide sugar metabolism
